Pathway: Sulfur relay system - Mycobacterium ulcerans
KEGG pathway mul04122
Organism: Mycobacterium ulcerans (Prokaryotes > Bacteria > Actinomycetota > Mycobacterium)
The steps and any description are KEGG's general ones. This genome's genes are matched to them by orthology.
Class: Genetic Information Processing > Folding, sorting and degradation

Ubiquitin and ubiquitin-like proteins (Ubls) are signalling messengers that control many cellular functions, such as cell proliferation, apoptosis, and DNA repair. It is suggested that Ub-protein modification evolved from prokaryotic sulfurtransfer systems. Molybdenum cofactor (Moco) and thiamin are sulfur-containing cofactors whose biosynthesis includes a key sulfur transfer step that uses unique sulfur carrier proteins, MoaD and ThiS. Ubiquitin, MoaD, and ThiS are all structurally related proteins whose C-termini are activated through adenylation by homologous E1-like enzymes. s2T biosynthesis may share similar chemistry with Moco and thiamin synthesis. In Saccharomyces cerevisiae, Urm1 and Uba4 function as part of a ubl protein conjugation system, though they have sequence homology to bacterial sulfur-transfer enzymes and the ability to function in sulfur transfer.

## Interactions and regulation (reference wiring, genes placed by orthology)
  Key: -> activation, -| inhibition, => induced expression, =| repressed expression, --- binding, -+- dissociation, ..> indirect effect, -/- lost interaction, ... state change.
  iscS -> cysA2/sseA
  cfp10A/moaD2 --- moeB1
  cfp10A/moaD2 -> moaE2
  iscS -> moeB1

## Genes
  iscS (MUL_1927): cysteine desulfurase IscS [K04487; EC 2.8.1.7]
  cysA2 (MUL_0432): thiosulfate sulfurtransferase, CysA2 [K01011; EC 2.8.1.1, 2.8.1.2]
  sseA (MUL_2635): thiosulfate sulfurtransferase SseA [K01011; EC 2.8.1.1, 2.8.1.2]
  trmU (MUL_1928): tRNA (5-methylaminomethyl-2-thiouridylate)-methyltransferase TrmU [K00566; EC 2.8.1.13]
  moaE2 (MUL_0284): molybdenum cofactor biosynthesis protein E2 MoaE2 [K03635; EC 2.8.1.12]
  moaA2 (MUL_0281): molybdenum cofactor biosynthesis protein A2 MoaA2 [K03639; EC 4.1.99.22]
  cfp10A (MUL_3927): 9.5 kDa culture filtrate antigen Cfp10A [K03636]
  moaD2 (MUL_0282): molybdenum cofactor biosynthesis protein D 2 MoaD2 [K03636]
  moeB1 (MUL_2527): molybdenum cofactor biosynthesis protein MoeB1 [K21147; EC 2.7.7.80, 2.7.7.-, 2.8.1.11, 2.8.1.-]
  moaC2 (MUL_0286): molybdenum cofactor biosynthesis protein C 2 MoaC2 [K03637; EC 4.6.1.17]
  thiS (MUL_2804): thiamine biosynthesis protein ThiS [K03154]
  cysM (MUL_0242): cysteine synthase B CysM [K21148; EC 2.5.1.113]
  MUL_3928: conserved hypothetical protease [K21140; EC 3.13.1.6]

## Compounds on the reference map, across all species
S-Adenosyl-L-methionine; L-Alanine; GTP; L-Cysteine; Thiamine; tRNA uridine; O-Acetyl-L-serine; Molybdopterin; tRNA containing 2-thiouridine; Molybdoenzyme molybdenum cofactor; Precursor Z

## Related pathways
  Cysteine and methionine metabolism; Thiamine metabolism; Folate biosynthesis
